A KEGG organism pathway
Organism: Streptomyces chromofuscus (Prokaryotes > Bacteria > Actinomycetota > Streptomyces)
The steps and any description are KEGG's general ones. This genome's genes are matched to them by orthology.
Only part of this genome's gene assignments is listed here.

[Interactions and regulation (reference wiring, genes placed by orthology)]
  beta-Lactam antibiotics inhibits IPT68_23230 [mrcA], mrdA and IPT68_09795 [ftsI].
  beta-Lactam antibiotics indirectly activates IPT68_23560 [oppC].
  beta-Lactam antibiotics activates IPT68_04635 [blaR1].
  IPT68_23560 [oppC] indirectly activates IPT68_13435 [nagZ]/IPT68_24155 [nagZ].

[Genes]
  IPT68_13435: glycoside hydrolase family 3 C-terminal domain-containing protein [K01207; EC 3.2.1.52]
  IPT68_24155: glycoside hydrolase family 3 protein [K01207; EC 3.2.1.52]
  IPT68_04635: M56 family metallopeptidase [K02172]
  IPT68_09795: penicillin-binding protein 2 [K03587; EC 3.4.16.4]
  IPT68_23230: penicillin-binding protein [K05366; EC 2.4.99.28, 3.4.16.4]
  mrdA (IPT68_12645): penicillin-binding protein 2 [K05515; EC 3.4.16.4]
  IPT68_23560: ABC transporter permease [K15582]

This pathway is beta-Lactam resistance - Streptomyces chromofuscus.
KEGG pathway schf01501
Class: Human Diseases > Drug resistance: antimicrobial
